A KEGG organism pathway
Organism: Rhopalosiphum maidis (corn leaf aphid) (Eukaryotes > Animals > Insects > other Insecta)
The steps and any description are KEGG's general ones. This genome's genes are matched to them by orthology.

Reactions:
  Riboflavin => FMN. ATP + Riboflavin <=> ADP + FMN (R00549, EC 2.7.1.26). Catalysed by riboflavin kinase: Rfk (113558411).
  FMN => FAD. ATP + FMN <=> Diphosphate + FAD (R00161, EC 2.7.7.2). Catalysed by FAD synthetase: 113549917.
  FMN => Riboflavin. FMN + H2O <=> Riboflavin + Orthophosphate (R00548, EC 3.1.3.2). Catalysed by low molecular weight phosphotyrosine protein phosphatase: 113555284; lysosomal acid phosphatase: 113555756, 113550418, 113553921, 113553438.
  Riboflavin => Reduced riboflavin. Reduced riboflavin + NADP+ <=> Riboflavin + NADPH + H+ (R05707, EC 1.5.1.30). Catalysed by biliverdin reductase / flavin reductase: 113557849.
  FAD => FADH2. FAD + NADPH + H+ <=> FADH2 + NADP+ (R09520, EC 1.5.1.30). Catalysed by biliverdin reductase / flavin reductase: 113557849.

Name of this pathway: Riboflavin metabolism - Rhopalosiphum maidis (corn leaf aphid)
KEGG pathway rmd00740
Class: Metabolism > Metabolism of cofactors and vitamins
